Cyanoamino acid metabolism - Candidatus Endomicrobiellum trichonymphae Rs-D17 genomovar Ri2008
KEGG pathway rsd00460
Organism: Candidatus Endomicrobiellum trichonymphae Rs-D17 genomovar Ri2008 (Prokaryotes > Bacteria > Elusimicrobiota > Endomicrobiellum)
The steps and any description are KEGG's general ones. This genome's genes are matched to them by orthology.
Only part of this genome's gene assignments is listed here.
Class: Metabolism > Metabolism of other amino acids

Reactions
- Glycine <=> L-Serine. 5,10-Methylenetetrahydrofolate + Glycine + H2O <=> Tetrahydrofolate + L-Serine (R00945, EC 2.1.2.1). Catalysed by glycine hydroxymethyltransferase: TGRD_659, TGRD_669.
